A KEGG organism pathway
Organism: Oceanisphaera avium (Prokaryotes > Bacteria > other Gammaproteobacteria > Oceanisphaera)
Projected from a reference pathway through KEGG orthologs, so not all of it need apply to this organism.

## Reaction sequence 1
1) 5-Phospho-alpha-D-ribose 1-diphosphate + L-Glutamine => 5-Phosphoribosylamine. 5-Phosphoribosylamine + Diphosphate + L-Glutamate <=> L-Glutamine + 5-Phospho-alpha-D-ribose 1-diphosphate + H2O (R01072, EC 2.4.2.14). Catalysed by amidophosphoribosyltransferase: CBP12_05155.
2) 5-Phosphoribosylamine => 5'-Phosphoribosylglycinamide. ATP + 5-Phosphoribosylamine + Glycine <=> ADP + Orthophosphate + 5'-Phosphoribosylglycinamide (R04144, EC 6.3.4.13). Catalysed by phosphoribosylamine---glycine ligase: CBP12_13180.
3) 5'-Phosphoribosylglycinamide => 5'-Phosphoribosyl-N-formylglycinamide. 10-Formyltetrahydrofolate + 5'-Phosphoribosylglycinamide <=> Tetrahydrofolate + 5'-Phosphoribosyl-N-formylglycinamide (R04325, EC 2.1.2.2). Catalysed by phosphoribosylglycinamide formyltransferase 1: CBP12_06175. Alternatively: Formate + ATP + 5'-Phosphoribosylglycinamide <=> ADP + Orthophosphate + 5'-Phosphoribosyl-N-formylglycinamide (R06974, EC 6.3.1.21). Catalysed by phosphoribosylglycinamide formyltransferase 2: CBP12_06825.
4) 5'-Phosphoribosyl-N-formylglycinamide => 2-(Formamido)-N1-(5'-phosphoribosyl)acetamidine. ATP + 5'-Phosphoribosyl-N-formylglycinamide + L-Glutamine + H2O <=> ADP + Orthophosphate + 2-(Formamido)-N1-(5'-phosphoribosyl)acetamidine + L-Glutamate (R04463, EC 6.3.5.3). Catalysed by phosphoribosylformylglycinamidine synthase: CBP12_00190.
5) 2-(Formamido)-N1-(5'-phosphoribosyl)acetamidine => Aminoimidazole ribotide. ATP + 2-(Formamido)-N1-(5'-phosphoribosyl)acetamidine <=> ADP + Orthophosphate + Aminoimidazole ribotide (R04208, EC 6.3.3.1). Catalysed by phosphoribosylformylglycinamidine cyclo-ligase: CBP12_06170.
6) Aminoimidazole ribotide => 5-Carboxyamino-1-(5-phospho-D-ribosyl)imidazole. ATP + Aminoimidazole ribotide + HCO3- <=> ADP + Orthophosphate + 5-Carboxyamino-1-(5-phospho-D-ribosyl)imidazole (R07404, EC 6.3.4.18). Catalysed by 5-(carboxyamino)imidazole ribonucleotide synthase: CBP12_02165.
7) 5-Carboxyamino-1-(5-phospho-D-ribosyl)imidazole <=> 1-(5-Phospho-D-ribosyl)-5-amino-4-imidazolecarboxylate (R07405, EC 5.4.99.18). Catalysed by 5-(carboxyamino)imidazole ribonucleotide mutase: CBP12_02160.
8) 1-(5-Phospho-D-ribosyl)-5-amino-4-imidazolecarboxylate <=> 1-(5'-Phosphoribosyl)-5-amino-4-(N-succinocarboxamide)-imidazole. ATP + 1-(5-Phospho-D-ribosyl)-5-amino-4-imidazolecarboxylate + L-Aspartate <=> ADP + Orthophosphate + 1-(5'-Phosphoribosyl)-5-amino-4-(N-succinocarboxamide)-imidazole (R04591, EC 6.3.2.6). Catalysed by phosphoribosylaminoimidazole-succinocarboxamide synthase: CBP12_07385.
9) 1-(5'-Phosphoribosyl)-5-amino-4-(N-succinocarboxamide)-imidazole <=> 1-(5'-Phosphoribosyl)-5-amino-4-imidazolecarboxamide. 1-(5'-Phosphoribosyl)-5-amino-4-(N-succinocarboxamide)-imidazole <=> Fumarate + 1-(5'-Phosphoribosyl)-5-amino-4-imidazolecarboxamide (R04559, EC 4.3.2.2). Catalysed by adenylosuccinate lyase: CBP12_00320.
10) 1-(5'-Phosphoribosyl)-5-amino-4-imidazolecarboxamide => 1-(5'-Phosphoribosyl)-5-formamido-4-imidazolecarboxamide. 10-Formyltetrahydrofolate + 1-(5'-Phosphoribosyl)-5-amino-4-imidazolecarboxamide <=> Tetrahydrofolate + 1-(5'-Phosphoribosyl)-5-formamido-4-imidazolecarboxamide (R04560, EC 2.1.2.3). Catalysed by phosphoribosylaminoimidazolecarboxamide formyltransferase / IMP cyclohydrolase: CBP12_13185.
11) 1-(5'-Phosphoribosyl)-5-formamido-4-imidazolecarboxamide <=> IMP. IMP + H2O <=> 1-(5'-Phosphoribosyl)-5-formamido-4-imidazolecarboxamide (R01127, EC 3.5.4.10). Catalysed by phosphoribosylaminoimidazolecarboxamide formyltransferase / IMP cyclohydrolase: CBP12_13185.

## Reaction sequence 2 (genes listed for only part of it)
1) AMP => IMP. Reaction R00181. No gene is listed for this step.
2) IMP => Inosine. IMP + H2O <=> Inosine + Orthophosphate (R01126, EC 3.1.3.5). Catalysed by 5'-nucleotidase: CBP12_04455; 5'-nucleotidase: CBP12_02940; 5'/3'-nucleotidase: CBP12_12735.
3) From the substrate of step 1: AMP => Adenosine. AMP + H2O <=> Adenosine + Orthophosphate (R00183, EC 3.1.3.5). Catalysed by 5'-nucleotidase: CBP12_04455; 5'-nucleotidase: CBP12_02940; 5'/3'-nucleotidase: CBP12_12735.
4) Adenosine => Inosine. Adenosine + H2O <=> Inosine + Ammonia (R01560, EC 3.5.4.4). Catalysed by purine-nucleoside/S-methyl-5'-thioadenosine phosphorylase / adenosine deaminase: CBP12_07690.
5) Inosine <=> Hypoxanthine. Inosine + Orthophosphate <=> Hypoxanthine + alpha-D-Ribose 1-phosphate (R01863, EC 2.4.2.1). Catalysed by purine-nucleoside phosphorylase: CBP12_07485; purine-nucleoside/S-methyl-5'-thioadenosine phosphorylase / adenosine deaminase: CBP12_07690; purine/pyrimidine-nucleoside phosphorylase: CBP12_02235.
6) Hypoxanthine => Xanthine. Hypoxanthine + NAD+ + H2O <=> Xanthine + NADH + H+ (R01768, EC 1.17.1.4). Catalysed by xanthine dehydrogenase small subunit: CBP12_08580; xanthine dehydrogenase large subunit: CBP12_08575.
7) Xanthine => Urate. Xanthine + NAD+ + H2O <=> Urate + NADH + H+ (R02103, EC 1.17.1.4). Catalysed by xanthine dehydrogenase small subunit: CBP12_08580; xanthine dehydrogenase large subunit: CBP12_08575.

## Reaction sequence 3
1) IMP => Xanthosine 5'-phosphate. IMP + NAD+ + H2O <=> Xanthosine 5'-phosphate + NADH + H+ (R01130, EC 1.1.1.205). Catalysed by IMP dehydrogenase: CBP12_01800.
2) Xanthosine 5'-phosphate => GMP. ATP + Xanthosine 5'-phosphate + Ammonia <=> AMP + Diphosphate + GMP (R01230, EC 6.3.5.2). Catalysed by GMP synthase (glutamine-hydrolysing): CBP12_01805. Alternatively: ATP + Xanthosine 5'-phosphate + L-Glutamine + H2O <=> AMP + Diphosphate + GMP + L-Glutamate (R01231, EC 6.3.5.2). Catalysed by GMP synthase (glutamine-hydrolysing): CBP12_01805.
3) GMP <=> GDP. ATP + GMP <=> ADP + GDP (R00332, EC 2.7.4.8). Catalysed by guanylate kinase: CBP12_09505.
4) GDP <=> GTP. ATP + GDP <=> ADP + GTP (R00330, EC 2.7.4.6). Catalysed by nucleoside-diphosphate kinase: CBP12_00140.

## Reaction sequence 4
1) IMP => N6-(1,2-Dicarboxyethyl)-AMP. GTP + IMP + L-Aspartate <=> GDP + Orthophosphate + N6-(1,2-Dicarboxyethyl)-AMP (R01135, EC 6.3.4.4). Catalysed by adenylosuccinate synthase: CBP12_07110.
2) N6-(1,2-Dicarboxyethyl)-AMP => AMP. N6-(1,2-Dicarboxyethyl)-AMP <=> Fumarate + AMP (R01083, EC 4.3.2.2). Catalysed by adenylosuccinate lyase: CBP12_00320.
3) AMP <=> ADP. ATP + AMP <=> 2 ADP (R00127, EC 2.7.4.3). Catalysed by adenylate kinase: CBP12_02435.
4) ADP <=> ATP. ATP + NDP <=> ADP + Nucleoside triphosphate (R00331, EC 2.7.4.6). Catalysed by nucleoside-diphosphate kinase: CBP12_00140.

## Reaction sequence 5
1) ADP => dADP. dADP + Thioredoxin disulfide + H2O <=> Thioredoxin + ADP (R02017, EC 1.17.4.1). Catalysed by ribonucleoside-diphosphate reductase alpha chain: CBP12_01850; ribonucleoside-diphosphate reductase beta chain: CBP12_01845.
2) dADP <=> dATP. ATP + dADP <=> ADP + dATP (R01137, EC 2.7.4.6). Catalysed by nucleoside-diphosphate kinase: CBP12_00140.
3) New starting compound: GDP => dGDP. dGDP + Thioredoxin disulfide + H2O <=> GDP + Thioredoxin (R02019, EC 1.17.4.1). Catalysed by ribonucleoside-diphosphate reductase alpha chain: CBP12_01850; ribonucleoside-diphosphate reductase beta chain: CBP12_01845.
4) dGDP <=> dGTP. ATP + dGDP <=> ADP + dGTP (R01857, EC 2.7.4.6). Catalysed by nucleoside-diphosphate kinase: CBP12_00140.
5) New starting compound: CDP => dCDP. dCDP + Thioredoxin disulfide + H2O <=> Thioredoxin + CDP (R02024, EC 1.17.4.1). Catalysed by ribonucleoside-diphosphate reductase alpha chain: CBP12_01850; ribonucleoside-diphosphate reductase beta chain: CBP12_01845.
6) dCDP => dCTP. ATP + dCDP <=> ADP + dCTP (R02326, EC 2.7.4.6). Catalysed by nucleoside-diphosphate kinase: CBP12_00140.
7) New starting compound: UDP => dUDP. dUDP + Thioredoxin disulfide + H2O <=> Thioredoxin + UDP (R02018, EC 1.17.4.1). Catalysed by ribonucleoside-diphosphate reductase alpha chain: CBP12_01850; ribonucleoside-diphosphate reductase beta chain: CBP12_01845.
8) dUDP => dUTP. ATP + dUDP <=> ADP + dUTP (R02331, EC 2.7.4.6). Catalysed by nucleoside-diphosphate kinase: CBP12_00140.

## Reaction sequence 6
1) GMP => Guanosine. GMP + H2O <=> Guanosine + Orthophosphate (R01227, EC 3.1.3.5). Catalysed by 5'-nucleotidase: CBP12_04455; 5'-nucleotidase: CBP12_02940; 5'/3'-nucleotidase: CBP12_12735.
2) Guanosine <=> Guanine. Guanosine + Orthophosphate <=> Guanine + alpha-D-Ribose 1-phosphate (R02147, EC 2.4.2.1). Catalysed by purine-nucleoside phosphorylase: CBP12_07485; purine-nucleoside/S-methyl-5'-thioadenosine phosphorylase / adenosine deaminase: CBP12_07690; purine/pyrimidine-nucleoside phosphorylase: CBP12_02235.
3) Guanine => Xanthine. Guanine + H2O <=> Xanthine + Ammonia (R01676, EC 3.5.4.3). Catalysed by guanine deaminase: CBP12_10945, CBP12_11150.
4) Xanthine => Urate. Reaction R02103 (CBP12_08580, CBP12_08575), as in step 7 of reaction sequence 2.

## Reaction sequence 7 (genes listed for only part of it)
1) Xanthine => Urate. Reaction R02103 (CBP12_08580, CBP12_08575), as in step 7 of reaction sequence 2.
2) Urate => 5-Hydroxyisourate. Reaction R02106 or R09514. No gene is listed for this step.
3) 5-Hydroxyisourate => 5-Hydroxy-2-oxo-4-ureido-2,5-dihydro-1H-imidazole-5-carboxylate. 5-Hydroxyisourate + H2O <=> 5-Hydroxy-2-oxo-4-ureido-2,5-dihydro-1H-imidazole-5-carboxylate (R06601, EC 3.5.2.17). Catalysed by 5-hydroxyisourate hydrolase: CBP12_07560, CBP12_08525.
4) 5-Hydroxy-2-oxo-4-ureido-2,5-dihydro-1H-imidazole-5-carboxylate => (S)-Allantoin. 5-Hydroxy-2-oxo-4-ureido-2,5-dihydro-1H-imidazole-5-carboxylate <=> (S)-Allantoin + CO2 (R06604, EC 4.1.1.97). Catalysed by 2-oxo-4-hydroxy-4-carboxy-5-ureidoimidazoline decarboxylase: CBP12_08515.
5) (S)-Allantoin <=> Allantoate. (S)-Allantoin + H2O <=> Allantoate (R02425, EC 3.5.2.5). Catalysed by allantoinase: CBP12_08520.
6) Allantoate <=> Urea. Reaction R02422. No gene is listed for this step.

## Further reactions
* D-Ribose 5-phosphate => 5-Phospho-alpha-D-ribose 1-diphosphate. ATP + D-Ribose 5-phosphate <=> AMP + 5-Phospho-alpha-D-ribose 1-diphosphate (R01049, EC 2.7.6.1). Catalysed by ribose-phosphate pyrophosphokinase: CBP12_06240.
* 1-(5'-Phosphoribosyl)-5-amino-4-imidazolecarboxamide <=> 5-Amino-4-imidazolecarboxyamide. 1-(5'-Phosphoribosyl)-5-amino-4-imidazolecarboxamide + Diphosphate <=> 5-Amino-4-imidazolecarboxyamide + 5-Phospho-alpha-D-ribose 1-diphosphate (R04378, EC 2.4.2.7). Catalysed by adenine phosphoribosyltransferase: CBP12_02730.
* AMP => Adenine. AMP + H2O <=> Adenine + D-Ribose 5-phosphate (R00182, EC 3.2.2.4). Catalysed by pyrimidine/purine-5'-nucleotide nucleosidase: CBP12_05325.
* Adenine => Hypoxanthine. Adenine + H2O <=> Hypoxanthine + Ammonia (R01244, EC 3.5.4.2). Catalysed by adenine deaminase: CBP12_02950.
* Hypoxanthine => IMP. IMP + Diphosphate <=> Hypoxanthine + 5-Phospho-alpha-D-ribose 1-diphosphate (R01132, EC 2.4.2.8). Catalysed by hypoxanthine phosphoribosyltransferase: CBP12_08920.
* Adenine <=> Deoxyadenosine. Deoxyadenosine + Orthophosphate <=> Adenine + 2-Deoxy-D-ribose 1-phosphate (R02557, EC 2.4.2.1). Catalysed by purine-nucleoside phosphorylase: CBP12_07485.
* dAMP <=> dADP. ATP + dAMP <=> ADP + dADP (R01547, EC 2.7.4.3). Catalysed by adenylate kinase: CBP12_02435.
* dAMP <=> Deoxyadenosine. dAMP + H2O <=> Deoxyadenosine + Orthophosphate (R02088, EC 3.1.3.5, 3.1.3.89). Catalysed by 5'-nucleotidase: CBP12_04455; 5'-nucleotidase: CBP12_02940; 5'/3'-nucleotidase: CBP12_12735; 5'-deoxynucleotidase: CBP12_04920.
* Deoxyinosine <=> Hypoxanthine. Deoxyinosine + Orthophosphate <=> Hypoxanthine + 2-Deoxy-D-ribose 1-phosphate (R02748, EC 2.4.2.1). Catalysed by purine-nucleoside phosphorylase: CBP12_07485.
* AMP <=> Adenine. AMP + Diphosphate <=> Adenine + 5-Phospho-alpha-D-ribose 1-diphosphate (R00190, EC 2.4.2.7). Catalysed by adenine phosphoribosyltransferase: CBP12_02730.
* Adenosine <=> Adenine. Adenosine + Orthophosphate <=> Adenine + alpha-D-Ribose 1-phosphate (R01561, EC 2.4.2.1). Catalysed by purine-nucleoside phosphorylase: CBP12_07485; purine-nucleoside/S-methyl-5'-thioadenosine phosphorylase / adenosine deaminase: CBP12_07690; purine/pyrimidine-nucleoside phosphorylase: CBP12_02235.
* Xanthine => Xanthosine 5'-phosphate. Xanthosine 5'-phosphate + Diphosphate <=> Xanthine + 5-Phospho-alpha-D-ribose 1-diphosphate (R02142, EC 2.4.2.22, 2.4.2.8). Catalysed by hypoxanthine phosphoribosyltransferase: CBP12_08920; xanthine phosphoribosyltransferase: CBP12_06475.
* Xanthosine 5'-phosphate => Xanthosine. Xanthosine 5'-phosphate + H2O <=> Xanthosine + Orthophosphate (R02719, EC 3.1.3.5). Catalysed by 5'-nucleotidase: CBP12_04455; 5'-nucleotidase: CBP12_02940; 5'/3'-nucleotidase: CBP12_12735.
* Xanthosine <=> Xanthine. Xanthosine + Orthophosphate <=> Xanthine + alpha-D-Ribose 1-phosphate (R02297, EC 2.4.2.1). Catalysed by purine-nucleoside phosphorylase: CBP12_07485; purine/pyrimidine-nucleoside phosphorylase: CBP12_02235.
* (S)-Ureidoglycine => (S)-Ureidoglycolate. (S)-Ureidoglycine + H2O <=> (S)-Ureidoglycolate + Ammonia (R05554, EC 3.5.3.26). Catalysed by (S)-ureidoglycine aminohydrolase: CBP12_10975.
* (S)-Ureidoglycolate <=> Urea + Glyoxylate. (S)-Ureidoglycolate <=> Glyoxylate + Urea (R00776, EC 4.3.2.3). Catalysed by ureidoglycolate lyase: CBP12_08510.
* Carbamoyl phosphate => HCO3- + Ammonia. ATP + Ammonia + HCO3- <=> ADP + Carbamoyl phosphate + H2O (R00150, EC 2.7.2.2). Catalysed by carbamate kinase: CBP12_03940.
* P1,P4-Bis(5'-adenosyl)tetraphosphate => ADP. P1,P4-Bis(5'-adenosyl)tetraphosphate + H2O <=> 2 ADP (R00125, EC 3.6.1.41). Catalysed by bis(5'-nucleosyl)-tetraphosphatase (symmetrical): CBP12_07080.
* ATP => AMP. ATP + H2O <=> AMP + Diphosphate (R00087, EC 3.6.1.9). Catalysed by nucleoside triphosphate diphosphatase: CBP12_07930.
* ATP => 3',5'-Cyclic AMP. ATP <=> 3',5'-Cyclic AMP + Diphosphate (R00089, EC 4.6.1.1). Catalysed by adenylate cyclase, class 1: CBP12_10060.
* 3',5'-Cyclic AMP => AMP. 3',5'-Cyclic AMP + H2O <=> AMP (R00191, EC 3.1.4.53). Catalysed by 3',5'-cyclic-AMP phosphodiesterase: CBP12_08265.
* ATP => dATP. ATP + Formate <=> dATP + CO2 + H2O (R11634, EC 1.1.98.6). Catalysed by ribonucleoside-triphosphate reductase (formate): CBP12_03350.
* GMP => IMP. IMP + Ammonia + NADP+ <=> GMP + NADPH + H+ (R01134, EC 1.7.1.7). Catalysed by GMP reductase: CBP12_07230.
* Guanine => GMP. GMP + Diphosphate <=> Guanine + 5-Phospho-alpha-D-ribose 1-diphosphate (R01229, EC 2.4.2.22, 2.4.2.8). Catalysed by hypoxanthine phosphoribosyltransferase: CBP12_08920; xanthine phosphoribosyltransferase: CBP12_06475.
* dGTP => dGMP. dGTP + H2O <=> dGMP + Diphosphate (R01855, EC 3.6.1.-). Catalysed by XTP/dITP diphosphohydrolase: CBP12_08225.
* dGMP <=> Deoxyguanosine. dGMP + H2O <=> Deoxyguanosine + Orthophosphate (R01968, EC 3.1.3.5, 3.1.3.89). Catalysed by 5'-nucleotidase: CBP12_04455; 5'-nucleotidase: CBP12_02940; 5'/3'-nucleotidase: CBP12_12735; 5'-deoxynucleotidase: CBP12_04920.
* dGMP <=> dGDP. ATP + dGMP <=> ADP + dGDP (R02090, EC 2.7.4.8). Catalysed by guanylate kinase: CBP12_09505.
* N6-Succino-2-amino-2'-deoxyadenylate => dZMP. N6-Succino-2-amino-2'-deoxyadenylate <=> dZMP + Fumarate (R12851, EC 4.3.2.2). Catalysed by adenylosuccinate lyase: CBP12_00320.
* dZMP => dZDP. dZMP + ATP <=> dZDP + ADP (R12852, EC 2.7.4.8). Catalysed by guanylate kinase: CBP12_09505.
* dZDP => dZTP. dZDP + ATP <=> dZTP + ADP (R12853, EC 2.7.4.6). Catalysed by nucleoside-diphosphate kinase: CBP12_00140.
* Deoxyguanosine <=> Guanine. Deoxyguanosine + Orthophosphate <=> Guanine + 2-Deoxy-D-ribose 1-phosphate (R01969, EC 2.4.2.1). Catalysed by purine-nucleoside phosphorylase: CBP12_07485.
* dGTP => Deoxyguanosine. dGTP + H2O <=> Deoxyguanosine + Triphosphate (R01856, EC 3.1.5.1). Catalysed by dGTPase: CBP12_08785.
* GTP => GMP. GTP + H2O <=> GMP + Diphosphate (R00426, EC 3.6.1.9). Catalysed by nucleoside triphosphate diphosphatase: CBP12_07930.
* GTP => Guanosine 3'-diphosphate 5'-triphosphate. ATP + GTP <=> AMP + Guanosine 3'-diphosphate 5'-triphosphate (R00429, EC 2.7.6.5). Catalysed by GTP pyrophosphokinase: CBP12_07935; GTP diphosphokinase / guanosine-3',5'-bis(diphosphate) 3'-diphosphatase: CBP12_09515.
* Guanosine 3'-diphosphate 5'-triphosphate <=> Guanosine 3',5'-bis(diphosphate). Guanosine 3'-diphosphate 5'-triphosphate + H2O <=> Guanosine 3',5'-bis(diphosphate) + Orthophosphate (R03409, EC 3.6.1.11, 3.6.1.40). Catalysed by exopolyphosphatase / guanosine-5'-triphosphate,3'-diphosphate pyrophosphatase: CBP12_11550.
* Guanosine 3',5'-bis(diphosphate) <=> GDP. Guanosine 3',5'-bis(diphosphate) + H2O <=> GDP + Diphosphate (R00336, EC 3.1.7.2). Catalysed by GTP diphosphokinase / guanosine-3',5'-bis(diphosphate) 3'-diphosphatase: CBP12_09515.
* GTP => 3',5'-Cyclic GMP. GTP <=> 3',5'-Cyclic GMP + Diphosphate (R00434, EC 4.6.1.1). Catalysed by adenylate cyclase, class 1: CBP12_10060.
* GTP => dGTP. GTP + Formate <=> dGTP + CO2 + H2O (R11633, EC 1.1.98.6). Catalysed by ribonucleoside-triphosphate reductase (formate): CBP12_03350.
* IDP <=> ITP. ATP + IDP <=> ADP + ITP (R00722, EC 2.7.4.6). Catalysed by nucleoside-diphosphate kinase: CBP12_00140.
* ITP => IMP. ITP + H2O <=> IMP + Diphosphate (R00720, EC 3.6.1.66). Catalysed by XTP/dITP diphosphohydrolase: CBP12_08225; nucleoside triphosphate diphosphatase: CBP12_07930.
* ADP-ribose => D-Ribose 5-phosphate. ADP-ribose + H2O <=> AMP + D-Ribose 5-phosphate (R01054, EC 3.6.1.13, 3.6.1.-). Catalysed by ADP-ribose diphosphatase: CBP12_08275; ADP compounds hydrolase: CBP12_11140.
* alpha-D-Ribose 1-phosphate <=> D-Ribose 5-phosphate (R01057, EC 5.4.2.2, 5.4.2.7). Catalysed by phosphoglucomutase: CBP12_01990; phosphopentomutase: CBP12_07490.
* XTP => Xanthosine 5'-phosphate. XTP + H2O <=> Xanthosine 5'-phosphate + Diphosphate (R02720, EC 3.6.1.66). Catalysed by XTP/dITP diphosphohydrolase: CBP12_08225.
* dIDP <=> dITP. ATP + dIDP <=> ADP + dITP (R03530, EC 2.7.4.6). Catalysed by nucleoside-diphosphate kinase: CBP12_00140.
* dITP => 2'-Deoxyinosine 5'-phosphate. dITP + H2O <=> 2'-Deoxyinosine 5'-phosphate + Diphosphate (R03531, EC 3.6.1.66). Catalysed by XTP/dITP diphosphohydrolase: CBP12_08225.
* 3'-AMP => Adenosine. 3'-AMP + H2O <=> Adenosine + Orthophosphate (R01562, EC 3.1.3.6). Catalysed by 5'/3'-nucleotidase: CBP12_12735.
* Guanosine 3'-phosphate => Guanosine. Guanosine 3'-phosphate + H2O <=> Guanosine + Orthophosphate (R02148, EC 3.1.3.6). Catalysed by 5'/3'-nucleotidase: CBP12_12735.
* Sulfate => Adenylyl sulfate. ATP + Sulfate <=> Diphosphate + Adenylyl sulfate (R00529, EC 2.7.7.4). Catalysed by bifunctional enzyme CysN/CysC: CBP12_04055; sulfate adenylyltransferase subunit 2: CBP12_04045.
* Adenylyl sulfate => 3'-Phosphoadenylyl sulfate. ATP + Adenylyl sulfate <=> ADP + 3'-Phosphoadenylyl sulfate (R00509, EC 2.7.1.25). Catalysed by bifunctional enzyme CysN/CysC: CBP12_04055.

This pathway is Purine metabolism - Oceanisphaera avium.
KEGG pathway ocm00230
Class: Metabolism > Nucleotide metabolism

## Modules complete in this genome
* De novo purine biosynthesis, PRPP + glutamine => IMP (M00048)
* Adenine ribonucleotide biosynthesis, IMP => ADP,ATP (M00049)
* Guanine ribonucleotide biosynthesis, IMP => GDP,GTP (M00050)
* Deoxyribonucleotide biosynthesis, ADP/GDP/CDP/UDP => dATP/dGTP/dCTP/dUTP (M00053)
* PRPP biosynthesis, ribose-5P => PRPP (M00005)
* Guanine ribonucleotide degradation, GMP => Urate (M00959)
* Adenine ribonucleotide degradation, AMP => Urate (M00958)
